Beta-alanine metabolism in Bacteroides dorei CL02T00C15
Subsystem of AGORA2 Bacteroides dorei CL02T00C15, a genome-scale metabolic model of Bacteroides dorei CL02T00C15, version 2.01. It holds 10 reactions and 20 genes.

- Alanopine + Water + Nicotinamide adenine dinucleotide <-> L-alanine + proton + Nicotinamide adenine dinucleotide - reduced + Pyruvate in the cytosol. 2,2-iminodipropanoate:NAD+ oxidoreductase (L-alanine-forming), encoded by metF [WP_007836433.1] or metF [WP_007835708.1].
- 2,3-diaminopropionate + Water <-> 2 Ammonium + Pyruvate in the cytosol. 2,3-diaminopropanoate ammonia-lyase, encoded by ilvA [WP_007832546.1].
- beta-Alanopine + Water + Nicotinamide adenine dinucleotide <-> beta-alanine + proton + Nicotinamide adenine dinucleotide - reduced + Pyruvate in the cytosol. N-(D-1-carboxyethyl)-beta-alanine:NAD+ oxidoreductase(beta-alanine-forming), encoded by HMPREF1063_RS20335 or GKD17_RS16540 [WP_007839807.1] or WP_007845829.1 or HMPREF1063_RS19460 or HMPREF1063_RS20645 or HMPREF1063_RS15215.
- Water + N-Acetyl-beta-alanine <-> Acetate + beta-alanine in the cytosol. N-Acetyl-beta-alanine amidohydrolase, encoded by HMPREF1063_RS17510 or WP_007846142.1 or HMPREF1063_RS17980 or nagA [WP_022186034.1].
- 4-Aminobutanal + Water + Nicotinamide adenine dinucleotide -> 4-Aminobutanoate + 2 proton + Nicotinamide adenine dinucleotide - reduced in the cytosol. Aminobutyraldehyde Dehydrogenase (EC 1.2.1.-, 1.2.1.19, 1.2.1.3), encoded by WP_007840554.1 or (HMPREF1063_RS18860 or WP_007845942.1) or HMPREF1063_RS01620. Rhea 19108; KEGG R02549; MetaNetX MNXR95191.
- 4-Aminobutanal + Water + Nicotinamide adenine dinucleotide phosphate <-> 4-Aminobutanoate + 2 proton + Nicotinamide adenine dinucleotide phosphate - reduced in the cytosol. 4-Aminobutyraldehyde:nad[c]+ oxidoreductase (EC 1.2.1.3), encoded by WP_007840554.1. MetaNetX MNXR14923.
- L-glutamate + 3-oxopropanoate -> 2-Oxoglutarate + beta-alanine in the cytosol. 3-Aminopropanoate:2-oxoglutarate aminotransferase, irreversible (EC 2.6.1.19, 2.6.1.55), encoded by rfbH [WP_007835542.1]. MetaNetX MNXR32735.
- L-aspartate + proton -> beta-alanine + Carbon dioxide in the cytosol. Aspartate 1-Decarboxylase (EC 4.1.1.11, 4.1.1.15), encoded by 997875.3.26.peg. Rhea 19500; KEGG R00489; MetaNetX MNXR96077.
- beta-Alanyl-CoA <-> proton + Ammonium + acryloyl-CoA(4-) in the cytosol. beta-Alanyl-CoA cmmonia-lyase, encoded by argH [WP_007839091.1] or HMPREF1063_RS10040.
- beta-Aminopropion aldehyde + Water + Nicotinamide adenine dinucleotide -> beta-alanine + 2 proton + Nicotinamide adenine dinucleotide - reduced in the cytosol. Beta-Aminopropion Aldehyde:NAD+ Oxidoreductase, encoded by WP_007840554.1 or HMPREF1063_RS01620. MetaNetX MNXR95891.